(R)-pantothenate biosynthesis in Salix brachista

Class: Cofactor biosynthesis. Proteins placed by automatic annotation (unreviewed entries).

Sub-pathway: (R)-pantoate from 3-methyl-2-oxobutanoate
Step 1 of 2: 3-methyl-2-oxobutanoate hydroxymethyltransferase (EC 2.1.2.11). Genes: DKX38_020988 (A0A5N5K6Q1)
  (6R)-5,10-methylene-5,6,7,8-tetrahydrofolate + 3-methyl-2-oxobutanoate + H2O = 2-dehydropantoate + (6S)-5,6,7,8-tetrahydrofolate [RHEA:11824]

Sub-pathway: (R)-pantothenate from (R)-pantoate and beta-alanine
Step 1 of 1: pantoate--beta-alanine ligase (AMP-forming) (EC 6.3.2.1). Genes: DKX38_003523 (A0A5N5NQ36)
  (R)-pantoate + beta-alanine + ATP = (R)-pantothenate + AMP + diphosphate + H(+) [RHEA:10912]
